Amino Acid Metabolism in Porphyrobacter donghaensis DSM 16220
Subsystem of EMBL GEMs Porphyrobacter donghaensis DSM 16220, a genome-scale metabolic model of Porphyrobacter donghaensis DSM 16220. It holds 4 reactions and 5 genes.
The model file names no subsystems; reactions are grouped by the subsystem or pathway that their identifiers have in BiGG, VMH, KEGG or MetaCyc, so a group may be only a fragment of its pathway.

1. L-alanine dehydrogenase (ALAD_L), EC 1.4.1.1
   L-Alanine + H2O + NAD+ => H+ + NADH + Ammonium + Pyruvate  (cytosol)
   Genes: WP_086606806.1

2. Carboxyspermidine dehydrogenase (CSPMDDH), EC 1.5.1.43
   L-Aspartate 4-semialdehyde + H+ + NADPH + Putrescine => H2O + NADP+ + Carboxyspermidine  (cytosol)
   Genes: WP_086608290.1

3. Carboxynorspermidine decarboxylase (CSPMDDC), EC 4.1.1.96
   H+ + Carboxyspermidine => CO2 + Spermidine  (cytosol)
   Genes: WP_086608292.1

4. Ornithine transacetylase (ORNTAC), EC 2.3.1.35
   N2-Acetyl-L-ornithine + L-Glutamate <=> N-Acetyl-L-glutamate + Ornithine  (cytosol)
   Genes: WP_086607410.1 or WP_086608350.1

Genes: WP_086606806.1, WP_086608292.1, WP_086608290.1, WP_086607410.1, WP_086608350.1